formaldehyde oxidation II (glutathione-dependent)

Organism: Solanum lycopersicum
Source: TomatoCyc table of 20230103 (computationally predicted pathway/genome database)

Identifier: PWY-1801
Synonyms: formaldehyde oxidation II (GSH-dependent)
Pathway class: Formaldehyde Oxidation
Evidence in the reference record: experimental

Summary (from the reference record of this pathway):
This pathway is required for the detoxification of formaldehyde and occurs in both bacteria and eukaryotes. Two enzymes involved in this pathway have been characterized in Arabidopsis thaliana: S-formylglutathione hydrolase [PMID 11888210] and glutathione-dependent formaldehyde dehydrogenase [PMID 8944774, 17087482].

Steps:
1. formaldehyde + glutathione => S-(hydroxymethyl)glutathione (EC 4.4.1.22; RXN-2961; spontaneous)
2. S-(hydroxymethyl)glutathione + NAD(P)+ => S-formylglutathione + NAD(P)H + H+ (EC 1.1.1.284; RXN-2962)
   enzyme: S-(hydroxymethyl)glutathione dehydrogenase, encoded by Solyc03g044200.3, Solyc09g064370.4
3. S-formylglutathione + H2O => H+ + formate + glutathione (EC 3.1.2.12; S-FORMYLGLUTATHIONE-HYDROLASE-RXN)
   enzyme: S-formylglutathione hydrolase, encoded by Solyc04g016360.3

Genes (3): Solyc03g044200, ADH3, Solyc04g016360
